Isopentenyl diphosphate biosynthesis via DXP pathway in Phormidium nigroviride PCC 7112

Class: Isoprenoid biosynthesis. Proteins placed by automatic annotation (unreviewed entries).

Sub-pathway: isopentenyl diphosphate from 1-deoxy-D-xylulose 5-phosphate
Step 1 of 6: 1-deoxy-D-xylulose-5-phosphate reductoisomerase (EC 1.1.1.267). Genes: dxr (Osc7112_0041, K9VA17)
  2-C-methyl-D-erythritol 4-phosphate + NADP(+) = 1-deoxy-D-xylulose 5-phosphate + NADPH + H(+) [RHEA:13717]
Step 2 of 6: 2-C-methyl-D-erythritol 4-phosphate cytidylyltransferase (EC 2.7.7.60). Genes: ispD (Osc7112_4759, K9VLU3)
  2-C-methyl-D-erythritol 4-phosphate + CTP + H(+) = 4-CDP-2-C-methyl-D-erythritol + diphosphate [RHEA:13429]
Step 3 of 6: 4-(cytidine 5'-diphospho)-2-C-methyl-D-erythritol kinase (EC 2.7.1.148). Genes: ispE (Osc7112_0274, K9VBS3)
  4-CDP-2-C-methyl-D-erythritol + ATP = 4-CDP-2-C-methyl-D-erythritol 2-phosphate + ADP + H(+) [RHEA:18437]
Step 4 of 6: 2-C-methyl-D-erythritol 2,4-cyclodiphosphate synthase (EC 4.6.1.12). Genes: ispF (Osc7112_4720, K9VNG2)
  4-CDP-2-C-methyl-D-erythritol 2-phosphate = 2-C-methyl-D-erythritol 2,4-cyclic diphosphate + CMP [RHEA:23864]
Step 5 of 6: (E)-4-hydroxy-3-methylbut-2-enyl-diphosphate synthase (ferredoxin) (EC 1.17.7.1). Genes: ispG (Osc7112_0691, K9VBM6)
  (2E)-4-hydroxy-3-methylbut-2-enyl diphosphate + 2 oxidized [2Fe-2S]-[ferredoxin] + H2O = 2-C-methyl-D-erythritol 2,4-cyclic diphosphate + 2 reduced [2Fe-2S]-[ferredoxin] + H(+) [RHEA:26119]
Step 6 of 6: 4-hydroxy-3-methylbut-2-enyl diphosphate reductase (EC 1.17.7.4). Genes: ispH (Osc7112_4242, K9VMY9)
  isopentenyl diphosphate + 2 oxidized [2Fe-2S]-[ferredoxin] + H2O = (2E)-4-hydroxy-3-methylbut-2-enyl diphosphate + 2 reduced [2Fe-2S]-[ferredoxin] + 2 H(+) [RHEA:24488]
  dimethylallyl diphosphate + 2 oxidized [2Fe-2S]-[ferredoxin] + H2O = (2E)-4-hydroxy-3-methylbut-2-enyl diphosphate + 2 reduced [2Fe-2S]-[ferredoxin] + 2 H(+) [RHEA:24825]
